One subsystem of 2572088.3 (emmamglass/ProbioticsAndWomensHealth), a genome-scale metabolic model of Candidatus Nanosynbacter featherlites: 3 reactions and 3 genes.
The model file names no subsystems; reactions are grouped by the subsystem or pathway that their identifiers have in BiGG, VMH, KEGG or MetaCyc, so a group may be only a fragment of its pathway.
The model names genes by KEGG entries, such as sox:TM7x_02300. These are probably homologs, not this organism's own genes.

1. Cytosol Aminopeptidase, EC 3.4.11.1, 3.4.11.2, 3.4.11.23
   R-S-Cysteinylglycine + H2O ⇌ R-S-Alanine + Glycine  (cytosol)
   Genes: sox:TM7x_02300

2. L-cysteinylglycine dipeptidase, EC 3.4.11.1, 3.4.11.2, 3.4.11.23
   Cys-Gly + H2O ⇌ L-Cysteine + Glycine  (cytosol)
   Genes: sox:TM7x_02300

3. Glutathione Reductase (Nadph), EC 1.6.4.2, 1.8.1.7
   Oxidized glutathione + NADPH + H+ ⇌ NADP + 2 GSH  (cytosol)
   Genes: mzh:Mzhil_1631 or llm:llmg_2331

Genes: sox:TM7x_02300, mzh:Mzhil_1631, llm:llmg_2331

Subsystem: Glutathione metabolism